Protein lipoylation via endogenous pathway in Bythopirellula polymerisocia

Class: Protein modification. Proteins placed by automatic annotation (unreviewed entries).

Sub-pathway: protein N(6)-(lipoyl)lysine from octanoyl-[acyl-carrier-protein]
Step 2 of 2: lipoyl synthase (EC 2.8.1.8). Genes: lipA (Pla144_42880, A0A5C6CGH9)
  [[Fe-S] cluster scaffold protein carrying a second [4Fe-4S](2+) cluster] + N(6)-octanoyl-L-lysyl-[protein] + 2 oxidized [2Fe-2S]-[ferredoxin] + 2 S-adenosyl-L-methionine + 4 H(+) = [[Fe-S] cluster scaffold protein] + N(6)-[(R)-dihydrolipoyl]-L-lysyl-[protein] + 4 Fe(3+) + 2 hydrogen sulfide + 2 5'-deoxyadenosine + 2 L-methionine + 2 reduced [2Fe-2S]-[ferredoxin] [RHEA:16585]
